A KEGG organism pathway
Organism: Methylococcus geothermalis (Prokaryotes > Bacteria > other Gammaproteobacteria > Methylococcus)
Derived from the reference map by orthology, which does not show that the pathway is active here.
Only part of this genome's gene assignments is listed here.

Interactions and regulation (reference wiring, genes placed by orthology)
* Key: -> activation, -| inhibition, => induced expression, =| repressed expression, --- binding, -+- dissociation, ..> indirect effect, -/- lost interaction, ... state change.
* GNH96_03430 [iscS]/GNH96_03965 [iscS]/GNH96_04930 [iscS] -> sseA
* moaD --- moeB
* moaD -> GNH96_02095 [MOCS2B]
* GNH96_03430 [iscS]/GNH96_03965 [iscS]/GNH96_04930 [iscS] -> moeB
* dsrH -> tusC
* tusD -> tusC; tusE
* tusE -> mnmA (binding/association)

Genes
* mnmA (GNH96_09750): tRNA-uridine 2-sulfurtransferase [K00566; EC 2.8.1.13]
* sseA (GNH96_07565): 3-mercaptopyruvate sulfurtransferase [K01011; EC 2.8.1.1, 2.8.1.2]
* GNH96_02095: molybdenum cofactor biosynthesis protein MoaE [K03635; EC 2.8.1.12]
* moaD (GNH96_02090): sulfur-carrier protein [K03636]
* moaC (GNH96_04175): cyclic pyranopterin monophosphate synthase MoaC [K03637; EC 4.6.1.17]
* moaB (GNH96_06555): molybdenum cofactor biosynthesis protein B [K03638; EC 2.7.7.75]
* moaA (GNH96_08245): GTP 3',8-cyclase MoaA [K03639; EC 4.1.99.22]
* GNH96_03430: aminotransferase class V-fold PLP-dependent enzyme [K04487; EC 2.8.1.7]
* GNH96_03965: IscS subfamily cysteine desulfurase [K04487; EC 2.8.1.7]
* GNH96_04930: aminotransferase class V-fold PLP-dependent enzyme [K04487; EC 2.8.1.7]
* tusD (GNH96_08965): tRNA 2-thiouridine synthesizing protein D [K07235; EC 2.8.1.-]
* tusC (GNH96_08970): tRNA 2-thiouridine synthesizing protein C [K07236]
* dsrH (GNH96_08975): tRNA 2-thiouridine synthesizing protein B [K07237]
* tusE (GNH96_08980): tRNA 2-thiouridine synthesizing protein E [K11179; EC 2.8.1.-]
* moeB (GNH96_06325): molybdopterin-synthase adenylyltransferase [K21029; EC 2.7.7.80]

The pathway described above: Sulfur relay system - Methylococcus geothermalis
KEGG pathway metu04122
Class: Genetic Information Processing > Folding, sorting and degradation
